Phylloquinone biosynthesis in Anabaena cylindrica PCC 7122

Class: Cofactor biosynthesis. Proteins placed by automatic annotation (unreviewed entries).

Member: o-succinylbenzoate synthase (EC 4.2.1.113). Genes: menC (Anacy_4418, K9ZMM0)
  (1R,6R)-6-hydroxy-2-succinyl-cyclohexa-2,4-diene-1-carboxylate = 2-succinylbenzoate + H2O [RHEA:10196]
Member: 2-succinyl-5-enolpyruvyl-6-hydroxy-3-cyclohexene-1-carboxylic-acid synthase (EC 2.2.1.9). Genes: menD (Anacy_3526, K9ZI63)
  isochorismate + 2-oxoglutarate + H(+) = 5-enolpyruvoyl-6-hydroxy-2-succinyl-cyclohex-3-ene-1-carboxylate + CO2 [RHEA:25593]
Member: 2-succinyl-6-hydroxy-2,4-cyclohexadiene-1-carboxylate synthase (EC 4.2.99.20). Genes: menH (Anacy_0915, K9ZBD0)
  5-enolpyruvoyl-6-hydroxy-2-succinyl-cyclohex-3-ene-1-carboxylate = (1R,6R)-6-hydroxy-2-succinyl-cyclohexa-2,4-diene-1-carboxylate + pyruvate [RHEA:25597]
Member: 1,4-dihydroxy-2-naphthoyl-CoA hydrolase (EC 3.1.2.28). Genes: Anacy_4420 (K9ZLW2)
  1,4-dihydroxy-2-naphthoyl-CoA + H2O = 1,4-dihydroxy-2-naphthoate + CoA + H(+) [RHEA:26309]
Member: 1,4-dihydroxy-2-naphthoyl-CoA synthase (EC 4.1.3.36). Genes: menB (Anacy_1545, K9ZCZ2)
  2-succinylbenzoyl-CoA + H(+) = 1,4-dihydroxy-2-naphthoyl-CoA + H2O [RHEA:26562]
Member: demethylphylloquinol methyltransferase (EC 2.1.1.329). Genes: menG (Anacy_5065, K9ZNN7)
  demethylphylloquinol + S-adenosyl-L-methionine = phylloquinol + S-adenosyl-L-homocysteine + H(+) [RHEA:40551]
Member: 2-carboxy-1,4-naphthoquinone phytyltransferase (EC 2.5.1.130). Genes: menA (Anacy_4417, K9ZKQ8)
  2-carboxy-1,4-naphthoquinone + phytyl diphosphate + H(+) = demethylphylloquinone + CO2 + diphosphate [RHEA:47740]
